Medtr5g010680 targets
Medicago truncatula, PlantRegMap

Method: promoter motif matches that lie in conserved elements or pass the FunTFBS conservation filter

Targets with a functional binding site (FunTFBS) (52):
Medtr1g076910, Medtr5g088090, Medtr4g050420, Medtr4g057970, Medtr1g025430, Medtr3g062600, Medtr2g065510, Medtr5g083270, Medtr1g012290, Medtr3g108470, Medtr8g022720, Medtr7g063440, Medtr6g452990, Medtr5g088100, Medtr5g086350, Medtr8g099060, Medtr4g086760, Medtr1g087290, Medtr7g109920, Medtr7g055960, Medtr4g084250, Medtr1g071360, Medtr8g009280, Medtr4g019010, Medtr4g063710,
Medtr3g104550, Medtr3g069030, Medtr2g066120, Medtr1g090130, Medtr2g010120, Medtr3g075540, Medtr3g448880, Medtr6g061940, Medtr0009s0390, Medtr7g095680, Medtr2g010020, Medtr1g097800, Medtr4g088450, Medtr8g013680, Medtr7g112360, Medtr4g122740, Medtr2g102180, Medtr7g024390, Medtr8g013030, Medtr2g010460, Medtr1g090140, Medtr1g090770, Medtr1g076880, Medtr1g102780, Medtr5g049740,
Medtr0009s0120, Medtr2g070390

Targets with a motif in a conserved element (127):
Medtr0004s0510, Medtr0082s0250, Medtr0136s0060, Medtr0312s0040, Medtr0415s0050, Medtr0506s0040, Medtr1g007510, Medtr1g014300, Medtr1g016630, Medtr1g016900, Medtr1g023230, Medtr1g047720, Medtr1g050935, Medtr1g054675, Medtr1g058210, Medtr1g063070, Medtr1g067380, Medtr1g069475, Medtr1g069480, Medtr1g083860, Medtr1g084100, Medtr1g087740, Medtr1g088735, Medtr1g100200, Medtr1g100900,
Medtr1g109500, Medtr2g005690, Medtr2g008750, Medtr2g013940, Medtr2g045230, Medtr2g050020, Medtr2g078090, Medtr2g084355, Medtr2g085045, Medtr2g087660, Medtr2g093790, Medtr2g103750, Medtr2g437390, Medtr3g005880, Medtr3g032217, Medtr3g064490, Medtr3g074840, Medtr3g078420, Medtr3g086050, Medtr3g088870, Medtr3g088880, Medtr3g089170, Medtr3g089980, Medtr3g093800, Medtr3g094880,
Medtr3g096570, Medtr3g097460, Medtr3g104780, Medtr3g108730, Medtr3g110240, Medtr3g118240, Medtr3g437420, Medtr3g437750, Medtr3g452860, Medtr3g462330, Medtr4g005380, Medtr4g005430, Medtr4g021570, Medtr4g023480, Medtr4g023490, Medtr4g025130, Medtr4g060795, Medtr4g061670, Medtr4g064993, Medtr4g068080, Medtr4g071080, Medtr4g075450, Medtr4g078850, Medtr4g080340, Medtr4g081725,
Medtr4g109660, Medtr4g121550, Medtr4g129650, Medtr4g132130, Medtr5g010860, Medtr5g011750, Medtr5g013970, Medtr5g013975, Medtr5g017540, Medtr5g025410, Medtr5g029710, Medtr5g041310, Medtr5g041980, Medtr5g078040, Medtr5g084380, Medtr5g090590, Medtr5g090600, Medtr5g090680, Medtr5g096430, Medtr5g096460, Medtr5g096603, Medtr5g097320, Medtr6g011700, Medtr6g017235, Medtr6g090585,
Medtr6g471220, Medtr6g472300, Medtr6g477860, Medtr7g052380, Medtr7g056250, Medtr7g058510, Medtr7g069990, Medtr7g075000, Medtr7g093500, Medtr7g099480, Medtr7g099680, Medtr7g105220, Medtr7g105230, Medtr7g113930, Medtr7g116150, Medtr8g018370, Medtr8g028265, Medtr8g058553, Medtr8g066093, Medtr8g074160, Medtr8g076160, Medtr8g080200, Medtr8g080980, Medtr8g094590, Medtr8g103450,
Medtr8g104510, Medtr8g468920
